Oxidative Phosphorylation in Saccharibacillus kuerlensis DSM 22868
Subsystem of EMBL GEMs Saccharibacillus kuerlensis DSM 22868, a genome-scale metabolic model of Saccharibacillus kuerlensis DSM 22868. It holds 10 reactions and 25 genes.
The model file names no subsystems; reactions are grouped by the subsystem or pathway that their identifiers have in BiGG, VMH, KEGG or MetaCyc, so a group may be only a fragment of its pathway.

reaction | equation | compartment | EC | gene rule | PMID
CA2abc: Calcium transport via ABC system | ATP [cytosol] + H2O [cytosol] + Calcium [extracellular space] → ADP [cytosol] + Calcium [cytosol] + H+ [cytosol] + Phosphate [cytosol] | several | 3.6.3.8 | WP_018977950.1 | -
CYTBO3_4pp: Cytochrome oxidase bo3 (ubiquinol-8: 4 protons) (periplasm) | 4 H+ [cytosol] + 0.5 O2 [cytosol] + Ubiquinol-8 [cytosol] → H2O [cytosol] + Ubiquinone-8 [cytosol] + 4 H+ [periplasm] | several | - | WP_018978276.1 and WP_018978277.1 and WP_018978278.1 and WP_018978279.1 | -
GLCDpp: Glucose dehydrogenase (ubiquinone-8 as acceptor) (periplasm) | Ubiquinone-8 [cytosol] + D-Glucose [periplasm] + H2O [periplasm] → Ubiquinol-8 [cytosol] + D-Gluconate [periplasm] + H+ [periplasm] | several | - | WP_018976717.1 or WP_018976718.1 | -
L_LACD2: L-Lactate dehydrogenase (ubiquinone) | L-Lactate + Ubiquinone-8 → Pyruvate + Ubiquinol-8 | cytosol | 1.1.2.3 | WP_018975383.1 and WP_018975384.1 and WP_018975385.1 | -
L_LACD3: L-Lactate dehydrogenase (menaquinone) | L-Lactate + Menaquinone 8 → Menaquinol 8 + Pyruvate | cytosol | 1.1.2.3 | WP_018975383.1 and WP_018975384.1 and WP_018975385.1 | -
NADPHQR2: NADPH Quinone Reductase (Ubiquinone-8) | H+ + NADPH + Ubiquinone-8 → NADP+ + Ubiquinol-8 | cytosol | - | WP_018978332.1 | -
NTRIR2x: Nitrite Reductase (NADH) | 5 H+ + 3 NADH + Nitrite → 2 H2O + 3 NAD+ + Ammonium | cytosol | 1.7.1.4 | WP_018977874.1 and WP_018977875.1 | -
QRr | H+ + NADPH + Ubiquinone → NADP+ + Ubiquinol | cytosol | - | WP_018978894.1 | -
SUCD4: Succinate dehyrdogenase | FADH2 + Ubiquinone-8 → FAD + Ubiquinol-8 | cytosol | - | WP_018976739.1 and WP_018976740.1 and WP_018976741.1 | -
TRDR: Thioredoxin reductase (NADPH) | H+ + NADPH + Oxidized thioredoxin → NADP+ + Reduced thioredoxin | cytosol | 1.8.1.9 | WP_018974944.1 or WP_018975994.1 or WP_018976311.1 or WP_018977441.1 or WP_018978058.1 or WP_018978267.1 or WP_018978606.1 or (WP_018976753.1 and WP_018978058.1) or (WP_018976753.1 and WP_018978267.1) | -

Genes: WP_018977950.1, WP_018978276.1, WP_018978277.1, WP_018978278.1, WP_018978279.1, WP_018976717.1, WP_018976718.1, WP_018975383.1, WP_018975384.1, WP_018975385.1, WP_018978332.1, WP_018977874.1, WP_018977875.1, WP_018978894.1, WP_018976739.1, WP_018976740.1, WP_018976741.1, WP_018974944.1, WP_018975994.1, WP_018976311.1, WP_018977441.1, WP_018978058.1, WP_018978267.1, WP_018978606.1, WP_018976753.1